AGORA2 Eggerthella lenta CC75D52: Nucleotide sugar metabolism
Organism: Eggerthella lenta CC75D52
3 reactions and 12 genes.

1. CDP-3,6-dideoxy-D-glucose 2-epimerase
   CDP-3,6-dideoxy-D-glucose <=> CDP-3,6-dideoxy-D-mannose  (cytosol)
   Genes: Eggerthella_lenta_CC75D52.CDS.2570 or Eggerthella_lenta_CC75D52.CDS.181 or Eggerthella_lenta_CC75D52.CDS.899_CDS or Eggerthella_lenta_CC75D52.CDS.2570_CDS or Eggerthella_lenta_CC75D52.CDS.3001 or Eggerthella_lenta_CC75D52.CDS.899 or Eggerthella_lenta_CC75D52.CDS.181_CDS or Eggerthella_lenta_CC75D52.CDS.3001_CDS

2. Glucose-1-Phosphate Thymidylyltransferase, EC 2.7.7.24
   dTTP + D-Glucose 1-phosphate + proton => dTDP-glucose(2-) + Diphosphate  (cytosol)
   Genes: Eggerthella_lenta_CC75D52.CDS.2915_CDS or Eggerthella_lenta_CC75D52.CDS.2915

3. DTDPglucose 4, 6-Dehydratase, EC 4.2.1.46
   dTDP-glucose(2-) => dTDP-4-dehydro-6-deoxy-alpha-D-glucose(2-) + Water  (cytosol)
   Genes: Eggerthella_lenta_CC75D52.CDS.2913_CDS or Eggerthella_lenta_CC75D52.CDS.2913

Genes: Eggerthella_lenta_CC75D52.CDS.2570, Eggerthella_lenta_CC75D52.CDS.181, Eggerthella_lenta_CC75D52.CDS.899_CDS, Eggerthella_lenta_CC75D52.CDS.2570_CDS, Eggerthella_lenta_CC75D52.CDS.3001, Eggerthella_lenta_CC75D52.CDS.899, Eggerthella_lenta_CC75D52.CDS.181_CDS, Eggerthella_lenta_CC75D52.CDS.3001_CDS, Eggerthella_lenta_CC75D52.CDS.2915_CDS, Eggerthella_lenta_CC75D52.CDS.2915, Eggerthella_lenta_CC75D52.CDS.2913_CDS, Eggerthella_lenta_CC75D52.CDS.2913